UMP biosynthesis via salvage pathway in Bacillus methanolicus MGA3

Class: Pyrimidine metabolism. Proteins placed by automatic annotation (unreviewed entries).

Sub-pathway: UMP from uracil
Step 1 of 1: uracil phosphoribosyltransferase (EC 2.4.2.9). Genes: upp (BMMGA3_16035, I3EBK8)
  UMP + diphosphate = 5-phospho-alpha-D-ribose 1-diphosphate + uracil [RHEA:13017]

Sub-pathway: UMP from uridine
Step 1 of 1: uridine/cytidine kinase (EC 2.7.1.48). Genes: udk (BMMGA3_12210, I3EAS6)
  cytidine + ATP = CMP + ADP + H(+) [RHEA:24674]
  uridine + ATP = UMP + ADP + H(+) [RHEA:16825]
